Organism: Mycobacterium florentinum. Proteins placed by automatic annotation (unreviewed entries).

Sub-pathway: phosphatidylethanolamine from CDP-diacylglycerol
Step 2 of 2: phosphatidylserine decarboxylase (EC 4.1.1.65). Genes: psd (AWC05_24230, A0A1X1U7W4)
  a 1,2-diacyl-sn-glycero-3-phospho-L-serine + H(+) = a 1,2-diacyl-sn-glycero-3-phosphoethanolamine + CO2 [RHEA:20828]

Pathway: phosphatidylethanolamine biosynthesis (phospholipid metabolism) in Mycobacterium florentinum.
